Organism: Pseudacidovorax intermedius. Proteins placed by automatic annotation (unreviewed entries).

Other members. Genes: DFR41_10561 (A0A370FDL8)

Pathway: lipooligosaccharide biosynthesis (bacterial outer membrane biogenesis) in Pseudacidovorax intermedius.
